Pathway: Biosynthesis of various antibiotics - Amycolatopsis bartoniae
KEGG pathway abar00998
Organism: Amycolatopsis bartoniae (Prokaryotes > Bacteria > Actinomycetota > Amycolatopsis)
Projected from a reference pathway through KEGG orthologs, so not all of it need apply to this organism.
Class: Metabolism > Biosynthesis of other secondary metabolites

## Reactions
- Anthraniloyl-CoA => 2-Methylquinolin-4-ol. Anthraniloyl-CoA + 2 Malonyl-CoA <=> 2-Methylquinolin-4-ol + 3 CO2 + 3 CoA (R12049, EC 2.3.1.-). Catalysed by acyl carrier protein: AMYBAR_000674, AMYBAR_004957, AMYBAR_005937.
- Phosphoenolpyruvate <=> 3-Phosphonopyruvate (R00661, EC 5.4.2.9). Catalysed by phosphoenolpyruvate phosphomutase: aepX (AMYBAR_005032).
- L-Aspartate => (2S)-2-Nitrobutanedioate. L-Aspartate + 3 NADPH + 3 H+ + 3 Oxygen <=> (2S)-2-Nitrobutanedioate + 3 NADP+ + 4 H2O (R12907, EC 1.14.13.248). Catalysed by L-aspartate N-monooxygenase (nitrosuccinate-forming): AMYBAR_000890.
- (2S)-2-Nitrobutanedioate => Nitrite. (2S)-2-Nitrobutanedioate <=> Fumarate + Nitrite (R12947, EC 4.3.99.5). Catalysed by nitrosuccinate lyase: AMYBAR_000889.
